EMBL GEMs Phaseolibacter flectens ATCC 12775: Nitrogen metabolism
Organism: Phaseolibacter flectens ATCC 12775
5 reactions and 2 genes.
The model file names no subsystems; reactions are grouped by the subsystem or pathway that their identifiers have in BiGG, VMH, KEGG or MetaCyc, so a group may be only a fragment of its pathway.

1. 4-(2-Aminoethyl)-1,2-benzenediol:oxygen oxidoreductase(deaminating)(flavin-containing), EC 1.4.99.4
   Dopamine + H2O + O2 -> 3,4-Dihydroxyphenylacetaldehyde + Hydrogen peroxide + Ammonium  (periplasm)

2. Allantoinase, EC 3.5.2.5
   Allantoin + H2O -> Allantoate + H+  (cytosol)
   Genes: WP_028686263.1

3. Phenethylamine oxidase, EC 1.4.3.6
   H2O + O2 + Phenethylamine -> Hydrogen peroxide + Ammonium + Phenylacetaldehyde  (periplasm)

4. Tyramine:oxygen oxidoreductase(deaminating)(flavin-containing) (periplasm), EC 1.4.99.4
   H2O + O2 + Tyramine -> 4-Hydroxyphenylacetaldehyde + Hydrogen peroxide + Ammonium  (periplasm)

5. Ureidoglycolate hydrolase, EC 3.5.3.19
   2 H+ + H2O + (-)-Ureidoglycolate -> CO2 + Glyoxylate + 2 Ammonium  (cytosol)
   Genes: WP_028686255.1

Genes: WP_028686263.1, WP_028686255.1